Pyruvate metabolism in Lactobacillus johnsonii ERR2221124
Subsystem of AGORA2 Lactobacillus johnsonii ERR2221124, a genome-scale metabolic model of Lactobacillus johnsonii ERR2221124, version 2.01. It holds 12 reactions and 12 genes.
Reactions are grouped by the subsystem they have in other AGORA2 strains.

1. acetaldehyde dehydrogenase (acetylating) (ACALD), EC 1.2.1.10
   Acetaldehyde + CoA + NAD+ <-> Acetyl-CoA + H+ + NADH  (cytoplasm)
   Genes: ERR2221124.contigs.RAST.CDS.21

2. phosphotransacetylase (PTAr), EC 2.3.1.8
   Acetyl-CoA + phosphate <-> Acetyl phosphate + CoA  (cytoplasm)
   Genes: ERR2221124.contigs.RAST.CDS.1294

3. acetate kinase (ACKr), EC 2.7.2.1
   Acetate + ATP <-> Acetyl phosphate + ADP  (cytoplasm)
   Genes: ERR2221124.contigs.RAST.CDS.42 or ERR2221124.contigs.RAST.CDS.1551

4. alcohol dehydrogenase (glycerol) (ALCD19), EC 1.1.1.1
   D-Glyceraldehyde + H+ + NADH <-> Glycerol + NAD+  (cytoplasm)
   Genes: ERR2221124.contigs.RAST.CDS.1868 or ERR2221124.contigs.RAST.CDS.1869 or ERR2221124.contigs.RAST.CDS.21

5. D-Lactate dehydrogenase irreversible (D_LACD), EC 1.1.2.4, 1.1.2.5
   2 Ferricytochrome c + D-lactate -> 2 Ferrocytochrome C + 2 H+ + Pyruvate  (cytoplasm)
   Genes: ERR2221124.contigs.RAST.CDS.295

6. D-Lactate Dehydrogenase (LDH_D), EC 1.1.1.28
   D-lactate + NAD+ <-> H+ + NADH + Pyruvate  (cytoplasm)
   Genes: ERR2221124.contigs.RAST.CDS.295

7. pyruvate oxidase (PYROX), EC 1.2.3.3
   H+ + O2 + phosphate + Pyruvate -> Acetyl phosphate + CO2 + Hydrogen peroxide  (cytoplasm)
   Genes: ERR2221124.contigs.RAST.CDS.1115

8. D-lactate dehydrogenase (LDH_D2), EC 1.1.2.4
   D-lactate + Ubiquinone-8 -> Pyruvate + Ubiquinol-8  (cytoplasm)
   Genes: ERR2221124.contigs.RAST.CDS.295

9. L-Lactate dehydrogenase, irreversible (L_LACD)
   2 Ferricytochrome c + L-lactate -> 2 Ferrocytochrome C + 2 H+ + Pyruvate  (cytoplasm)
   Genes: ERR2221124.contigs.RAST.CDS.623 or ERR2221124.contigs.RAST.CDS.931 or ERR2221124.contigs.RAST.CDS.1608

10. L-Lactate dehydrogenase (ubiquinone) (L_LACD2), EC 1.1.2.3
   L-lactate + Ubiquinone-8 -> Pyruvate + Ubiquinol-8  (cytoplasm)
   Genes: ERR2221124.contigs.RAST.CDS.1608 or ERR2221124.contigs.RAST.CDS.931 or ERR2221124.contigs.RAST.CDS.623

11. L-Lactate dehydrogenase (menaquinone) (L_LACD3), EC 1.1.2.3
   L-lactate + Menaquinone 8 -> Menaquinol 8 + Pyruvate  (cytoplasm)
   Genes: ERR2221124.contigs.RAST.CDS.1608 or ERR2221124.contigs.RAST.CDS.623 or ERR2221124.contigs.RAST.CDS.931

12. phosphoenolpyruvate carboxylase, reversible (PPCr), EC 4.1.1.31
   H+ + Oxaloacetate + phosphate <-> CO2 + H2O + Phosphoenolpyruvate  (cytoplasm)
   Genes: ERR2221124.contigs.RAST.CDS.1683